A KEGG organism pathway
Organism: Nocardiopsis flavescens (Prokaryotes > Bacteria > Actinomycetota > Nocardiopsis)
Projected from a reference pathway through KEGG orthologs, so not all of it need apply to this organism.
Only part of this genome's gene assignments is listed here.

Reactions
- UDP-alpha-D-galactose <=> UDP-glucose. UDP-glucose <=> UDP-alpha-D-galactose (R00291, EC 5.1.3.2). Catalysed by UDP-glucose 4-epimerase: HUT17_02960, galE (HUT17_04600).
- Galactan => D-Galactose. Galactan + H2O <=> D-Galactose + Galactan (R01105, EC 3.2.1.23). Catalysed by beta-galactosidase: HUT17_02505.
- D-Glucose 1-phosphate <=> UDP-glucose. UTP + D-Glucose 1-phosphate <=> Diphosphate + UDP-glucose (R00289, EC 2.7.7.9). Catalysed by UTP--glucose-1-phosphate uridylyltransferase: galU (HUT17_04240).

Name of this pathway: Galactose metabolism - Nocardiopsis flavescens
KEGG pathway nfe00052
Class: Metabolism > Carbohydrate metabolism
